Fatty acid biosynthesis in Jiella endophytica

Class: Lipid metabolism. Proteins placed by automatic annotation (unreviewed entries).

Member: enoyl-[acyl-carrier-protein] reductase (NADH) (EC 1.3.1.9). Genes: fabI (E3C22_19825, A0A4Y8RET6), fabI (E3C22_04020, A0A4Y8RV44)
  a 2,3-saturated acyl-[ACP] + NAD(+) = a (2E)-enoyl-[ACP] + NADH + H(+) [RHEA:10240]
Member: beta-ketoacyl-[acyl-carrier-protein] synthase III (EC 2.3.1.180). Genes: fabH (E3C22_12935, A0A4Y8RK14)
  malonyl-[ACP] + acetyl-CoA + H(+) = 3-oxobutanoyl-[ACP] + CO2 + CoA [RHEA:12080]
Member: 3-hydroxyacyl-[acyl-carrier-protein] dehydratase (EC 4.2.1.59); trans-2-decenoyl-[acyl-carrier-protein] isomerase (EC 5.3.3.14). Genes: fabA (E3C22_19815, A0A4Y8RCZ4)
  a (3R)-hydroxyacyl-[ACP] = a (2E)-enoyl-[ACP] + H2O [RHEA:13097]
  (3R)-hydroxydecanoyl-[ACP] = (2E)-decenoyl-[ACP] + H2O [RHEA:41860]
  (2E)-decenoyl-[ACP] = (3Z)-decenoyl-[ACP] [RHEA:23568]
Member: 3-oxoacyl-[acyl-carrier-protein] reductase (EC 1.1.1.100). Genes: fabG (E3C22_13925, A0A4Y8RH75)
  a (3R)-hydroxyacyl-[ACP] + NADP(+) = a 3-oxoacyl-[ACP] + NADPH + H(+) [RHEA:17397]
Member: beta-ketoacyl-[acyl-carrier-protein] synthase I (EC 2.3.1.41); beta-ketoacyl-[acyl-carrier-protein] synthase II (EC 2.3.1.179). Genes: fabF (E3C22_13915, A0A4Y8RIG1)
  a fatty acyl-[ACP] + malonyl-[ACP] + H(+) = a 3-oxoacyl-[ACP] + holo-[ACP] + CO2 [RHEA:22836]
  (9Z)-hexadecenoyl-[ACP] + malonyl-[ACP] + H(+) = 3-oxo-(11Z)-octadecenoyl-[ACP] + holo-[ACP] + CO2 [RHEA:55040]
Other members. Genes: acpP (E3C22_16645, A0A4Y8RE06), acpP (E3C22_13920, A0A4Y8RHP8), acpP (E3C22_10430, A0A4Y8RII9), E3C22_12695 (A0A4Y8RKK0), E3C22_03815 (A0A4Y8RUH5)
